Galactose metabolism in Camelus ferus

Class: Carbohydrate metabolism. Proteins placed by automatic annotation (unreviewed entries).

Member: aldose 1-epimerase (EC 5.1.3.3). Genes: GALM (A0A8B6YDD8)
  alpha-D-glucose = beta-D-glucose [RHEA:10264]
  alpha-D-galactose = beta-D-galactose [RHEA:28675]
Member: UDP-glucose--hexose-1-phosphate uridylyltransferase (EC 2.7.7.12). Genes: GALT (A0A8B6YEV1)
  alpha-D-galactose 1-phosphate + UDP-alpha-D-glucose = alpha-D-glucose 1-phosphate + UDP-alpha-D-galactose [RHEA:13989]
Member: UDP-glucose 4-epimerase (EC 5.1.3.2); UDP-N-acetylglucosamine 4-epimerase (EC 5.1.3.7). Genes: GALE (A0A8B8UAK3)
  UDP-alpha-D-glucose = UDP-alpha-D-galactose [RHEA:22168]
  UDP-N-acetyl-alpha-D-glucosamine = UDP-N-acetyl-alpha-D-galactosamine [RHEA:20517]
